A KEGG organism pathway
Organism: Acidocella sp. MX-AZ03 (Prokaryotes > Bacteria > Alphaproteobacteria > Acidocella)
Genes are placed on KEGG's reference pathway by orthology. The organism may not use every step.

[Reaction sequence 1]
(1) Oxaloacetate + Propanoyl-CoA <=> 2-Methylcitrate. 2-Methylcitrate + CoA <=> Propanoyl-CoA + Oxaloacetate + H2O (R00931, EC 2.3.3.5). Catalysed by 2-methylcitrate synthase: prpC (GT370_12145).
(2) 2-Methylcitrate => 2-Methyl-trans-aconitate. 2-Methylcitrate <=> 2-Methyl-trans-aconitate + H2O (R11263, EC 4.2.1.117). Catalysed by 2-methylcitrate dehydratase (2-methyl-trans-aconitate forming): acnD (GT370_07070).
(3) 2-Methyl-trans-aconitate <=> (Z)-But-2-ene-1,2,3-tricarboxylate (R11264, EC 5.3.3.-). Catalysed by 2-methylaconitate isomerase: GT370_07065.
(4) (Z)-But-2-ene-1,2,3-tricarboxylate <=> (2S,3R)-3-Hydroxybutane-1,2,3-tricarboxylate. (2S,3R)-3-Hydroxybutane-1,2,3-tricarboxylate <=> (Z)-But-2-ene-1,2,3-tricarboxylate + H2O (R04425, EC 4.2.1.99). Catalysed by aconitate hydratase A / 2-methylisocitrate dehydratase: acnA (GT370_06695).
(5) (2S,3R)-3-Hydroxybutane-1,2,3-tricarboxylate <=> Succinate. (2S,3R)-3-Hydroxybutane-1,2,3-tricarboxylate <=> Pyruvate + Succinate (R00409, EC 4.1.3.30). Catalysed by isocitrate/methylisocitrate lyase: GT370_16770; methylisocitrate lyase: prpB (GT370_12150).
(6) Succinate => Fumarate. Quinone + Succinate <=> Hydroquinone + Fumarate (R02164, EC 1.3.5.1). Catalysed by succinate dehydrogenase iron-sulfur subunit: GT370_03680; succinate dehydrogenase cytochrome b subunit: sdhC (GT370_03665); succinate dehydrogenase membrane anchor subunit: sdhD (GT370_03670).
(7) Fumarate => (S)-Malate. (S)-Malate <=> Fumarate + H2O (R01082, EC 4.2.1.2). Catalysed by fumarate hydratase, class II: fumC (GT370_04980).
(8) (S)-Malate => Oxaloacetate. (S)-Malate + NAD+ <=> Oxaloacetate + NADH + H+ (R00342, EC 1.1.1.37). Catalysed by malate dehydrogenase: GT370_17395.

[Further reactions]
  Propenoyl-CoA <=> 3-Hydroxypropionyl-CoA. 3-Hydroxypropionyl-CoA <=> Propenoyl-CoA + H2O (R03045, EC 4.2.1.17). Catalysed by enoyl-CoA hydratase: GT370_03235.
  3-Oxopropanoate => Acetyl-CoA. 3-Oxopropanoate + CoA + NAD+ <=> Acetyl-CoA + CO2 + NADH + H+ (R00705, EC 1.2.1.18, 1.2.1.27). Catalysed by malonate-semialdehyde dehydrogenase (acetylating) / methylmalonate-semialdehyde dehydrogenase: GT370_19145.
  3-Oxopropanoate => Acetyl-CoA. 3-Oxopropanoate + CoA + NADP+ <=> Acetyl-CoA + CO2 + NADPH + H+ (R00706, EC 1.2.1.18). Catalysed by malonate-semialdehyde dehydrogenase (acetylating) / methylmalonate-semialdehyde dehydrogenase: GT370_19145.
  Propanoyl-CoA => (S)-Methylmalonyl-CoA. ATP + Propanoyl-CoA + HCO3- <=> ADP + Orthophosphate + (S)-Methylmalonyl-CoA (R01859, EC 6.4.1.3). Catalysed by acetyl-CoA/propionyl-CoA/long-chain acyl-CoA carboxylase, biotin carboxylase, biotin carboxyl carrier protein: GT370_19190.
  Propanoyl phosphate <=> Propanoyl-CoA. Propanoyl-CoA + Orthophosphate <=> Propanoyl phosphate + CoA (R00921, EC 2.3.1.8). Catalysed by phosphate acetyltransferase: GT370_15590.
  Enzyme N6-(dihydrolipoyl)lysine => Enzyme N6-(lipoyl)lysine. Enzyme N6-(dihydrolipoyl)lysine + NAD+ <=> Enzyme N6-(lipoyl)lysine + NADH + H+ (R07618, EC 1.8.1.4). Catalysed by dihydrolipoyl dehydrogenase: lpdA (GT370_02695).
  Propanoate <=> Propanoyl phosphate. ATP + Propanoate <=> ADP + Propanoyl phosphate (R01353, EC 2.7.2.1). Catalysed by acetate kinase: GT370_15585.
  beta-Alanine <=> 3-Oxopropanoate. beta-Alanine + 2-Oxoglutarate <=> 3-Oxopropanoate + L-Glutamate (R00908, EC 2.6.1.19). Catalysed by 4-aminobutyrate aminotransferase / (S)-3-amino-2-methylpropionate transaminase / 5-aminovalerate transaminase: gabT (GT370_12055).
  Acetyl-CoA => Malonyl-CoA. ATP + Acetyl-CoA + HCO3- <=> ADP + Orthophosphate + Malonyl-CoA (R00742, EC 6.4.1.2). Catalysed by acetyl-CoA carboxylase, biotin carboxylase subunit: accC (GT370_17095); acetyl-CoA carboxylase carboxyl transferase subunit beta: accD (GT370_17465); acetyl-CoA/propionyl-CoA/long-chain acyl-CoA carboxylase, biotin carboxylase, biotin carboxyl carrier protein: GT370_19190.
  (S)-Methylmalonate semialdehyde => Propanoyl-CoA. (S)-Methylmalonate semialdehyde + CoA + NAD+ <=> Propanoyl-CoA + CO2 + NADH + H+ (R00935, EC 1.2.1.27). Catalysed by malonate-semialdehyde dehydrogenase (acetylating) / methylmalonate-semialdehyde dehydrogenase: GT370_19145.
  Succinate <=> Succinyl-CoA. ATP + Succinate + CoA <=> ADP + Orthophosphate + Succinyl-CoA (R00405, EC 6.2.1.5). Catalysed by succinyl-CoA synthetase alpha subunit: sucD (GT370_17360); succinyl-CoA synthetase beta subunit: sucC (GT370_17355).

[Compounds on the reference map, across all species]
Acetyl-CoA; Succinate; Thiamin diphosphate; Malonyl-CoA; Succinyl-CoA; beta-Alanine; Propanoyl-CoA; 2-Oxobutanoate; Glycerone phosphate; Propanoate; (S)-Lactate; 3-Oxopropanoate; (S)-Lactaldehyde; Propanal; Acrylic acid; Methylglyoxal; Propane-1,2-diol; (S)-Methylmalonyl-CoA; Propynoate; Lactoyl-CoA; Propenoyl-CoA; 3-Hydroxypropanoate; (R)-Methylmalonyl-CoA; Methylmalonate; 2-Methylcitrate; beta-Alanyl-CoA; Propanoyl phosphate; (Z)-But-2-ene-1,2,3-tricarboxylate; (2S,3R)-3-Hydroxybutane-1,2,3-tricarboxylate; Hydroxyacetone; 3-Hydroxypropionyl-CoA; Propane-1-ol; Propionyladenylate; 2-Hydroxybutanoic acid; 3-Oxopropionyl-CoA; (S)-Methylmalonate semialdehyde; Enzyme N6-(lipoyl)lysine; Enzyme N6-(dihydrolipoyl)lysine; 2-(alpha-Hydroxypropyl)thiamine diphosphate; Enzyme N6-(S-propyldihydrolipoyl)lysine; 2-Methyl-trans-aconitate

This pathway is Propanoate metabolism - Acidocella sp. MX-AZ03.
KEGG pathway acim00640
Class: Metabolism > Carbohydrate metabolism

[Related pathways]
  Glycolysis / Gluconeogenesis; Citrate cycle (TCA cycle); Glycine, serine and threonine metabolism; Cysteine and methionine metabolism; Valine, leucine and isoleucine degradation; beta-Alanine metabolism; Pyruvate metabolism; C5-Branched dibasic acid metabolism; Pantothenate and CoA biosynthesis
